Organism: Micromonas commoda. Proteins placed by automatic annotation (unreviewed entries).

Sub-pathway: protoheme from protoporphyrin-IX
Step 1 of 1: protoporphyrin ferrochelatase (EC 4.98.1.1). Genes: HEMH (MICPUN_96687, C1FJ52)
  heme b + 2 H(+) = protoporphyrin IX + Fe(2+) [RHEA:22584]

Pathway: protoheme biosynthesis (porphyrin-containing compound metabolism) in Micromonas commoda.
